A KEGG organism pathway
Organism: Marivivens sp. JLT3646 (Prokaryotes > Bacteria > Alphaproteobacteria > Marivivens)
Genes are placed on KEGG's reference pathway by orthology. The organism may not use every step.

## Reaction sequence 1
(1) Phosphoenolpyruvate + D-Erythrose 4-phosphate => 2-Dehydro-3-deoxy-D-arabino-heptonate 7-phosphate. Phosphoenolpyruvate + D-Erythrose 4-phosphate + H2O <=> 2-Dehydro-3-deoxy-D-arabino-heptonate 7-phosphate + Orthophosphate (R01826, EC 2.5.1.54). Catalysed by 3-deoxy-7-phosphoheptulonate synthase: BSK21_06515.
(2) 2-Dehydro-3-deoxy-D-arabino-heptonate 7-phosphate => 3-Dehydroquinate. 2-Dehydro-3-deoxy-D-arabino-heptonate 7-phosphate <=> 3-Dehydroquinate + Orthophosphate (R03083, EC 4.2.3.4). Catalysed by 3-dehydroquinate synthase: BSK21_07260.
(3) 3-Dehydroquinate <=> 3-Dehydroshikimate. 3-Dehydroquinate <=> 3-Dehydroshikimate + H2O (R03084, EC 4.2.1.10). Catalysed by 3-dehydroquinate dehydratase II: BSK21_12520.
(4) 3-Dehydroshikimate <=> Shikimate. Shikimate + NADP+ <=> 3-Dehydroshikimate + NADPH + H+ (R02413, EC 1.1.1.25). Catalysed by shikimate dehydrogenase: BSK21_14195.
(5) Shikimate => Shikimate 3-phosphate. ATP + Shikimate <=> ADP + Shikimate 3-phosphate (R02412, EC 2.7.1.71). Catalysed by shikimate kinase: BSK21_07265.
(6) Shikimate 3-phosphate <=> 5-O-(1-Carboxyvinyl)-3-phosphoshikimate. Phosphoenolpyruvate + Shikimate 3-phosphate <=> Orthophosphate + 5-O-(1-Carboxyvinyl)-3-phosphoshikimate (R03460, EC 2.5.1.19). Catalysed by 3-phosphoshikimate 1-carboxyvinyltransferase: BSK21_00860.
(7) 5-O-(1-Carboxyvinyl)-3-phosphoshikimate => Chorismate. 5-O-(1-Carboxyvinyl)-3-phosphoshikimate <=> Chorismate + Orthophosphate (R01714, EC 4.2.3.5). Catalysed by chorismate synthase: BSK21_13615.

## Reaction sequence 2
(1) Chorismate => Anthranilate. Chorismate + Ammonia <=> Anthranilate + Pyruvate + H2O (R00985, EC 4.1.3.27). Catalysed by anthranilate synthase component I: BSK21_07445; anthranilate synthase component II: BSK21_07465. Alternatively: Chorismate + L-Glutamine <=> Anthranilate + Pyruvate + L-Glutamate (R00986, EC 4.1.3.27). Catalysed by anthranilate synthase component I: BSK21_07445; anthranilate synthase component II: BSK21_07465.
(2) Anthranilate <=> N-(5-Phospho-D-ribosyl)anthranilate. N-(5-Phospho-D-ribosyl)anthranilate + Diphosphate <=> Anthranilate + 5-Phospho-alpha-D-ribose 1-diphosphate (R01073, EC 2.4.2.18). Catalysed by anthranilate phosphoribosyltransferase: BSK21_07470.
(3) N-(5-Phospho-D-ribosyl)anthranilate <=> 1-(2-Carboxyphenylamino)-1-deoxy-D-ribulose 5-phosphate (R03509, EC 5.3.1.24). Catalysed by phosphoribosylanthranilate isomerase: BSK21_00825.
(4) 1-(2-Carboxyphenylamino)-1-deoxy-D-ribulose 5-phosphate <=> Indoleglycerol phosphate. 1-(2-Carboxyphenylamino)-1-deoxy-D-ribulose 5-phosphate <=> Indoleglycerol phosphate + CO2 + H2O (R03508, EC 4.1.1.48). Catalysed by indole-3-glycerol phosphate synthase: BSK21_07475.
(5) Indoleglycerol phosphate <=> L-Tryptophan. L-Serine + Indoleglycerol phosphate <=> L-Tryptophan + D-Glyceraldehyde 3-phosphate + H2O (R02722, EC 4.2.1.20). Catalysed by tryptophan synthase alpha chain: BSK21_01740; tryptophan synthase beta chain: BSK21_00820.

## Reaction sequence 3
(1) Chorismate <=> Prephenate (R01715, EC 5.4.99.5). Catalysed by chorismate mutase: BSK21_02545.
(2) Prephenate => Phenylpyruvate. Prephenate <=> Phenylpyruvate + H2O + CO2 (R01373, EC 4.2.1.51). Catalysed by prephenate dehydratase: BSK21_02095.
(3) Phenylpyruvate <=> L-Phenylalanine. L-Phenylalanine + 2-Oxoglutarate <=> Phenylpyruvate + L-Glutamate (R00694, EC 2.6.1.1, 2.6.1.9). Catalysed by aspartate aminotransferase: BSK21_08260; aspartate aminotransferase: BSK21_00210; histidinol-phosphate aminotransferase: BSK21_03230, BSK21_09565, BSK21_10685.

## Further reactions
- Prephenate <=> 3-(4-Hydroxyphenyl)pyruvate. Prephenate + NAD+ <=> 3-(4-Hydroxyphenyl)pyruvate + CO2 + NADH + H+ (R01728, EC 1.3.1.12). Catalysed by cyclohexadieny/prephenate dehydrogenase: BSK21_10680.
- 3-(4-Hydroxyphenyl)pyruvate <=> L-Tyrosine. L-Tyrosine + 2-Oxoglutarate <=> 3-(4-Hydroxyphenyl)pyruvate + L-Glutamate (R00734, EC 2.6.1.1, 2.6.1.9). Catalysed by aspartate aminotransferase: BSK21_08260; aspartate aminotransferase: BSK21_00210; histidinol-phosphate aminotransferase: BSK21_03230, BSK21_09565, BSK21_10685.
- L-Arogenate => L-Tyrosine. L-Arogenate + NAD+ <=> L-Tyrosine + CO2 + NADH + H+ (R00732, EC 1.3.1.43). Catalysed by cyclohexadieny/prephenate dehydrogenase: BSK21_10680.
- L-Arogenate => L-Phenylalanine. L-Arogenate <=> L-Phenylalanine + H2O + CO2 (R00691, EC 4.2.1.51). Catalysed by prephenate dehydratase: BSK21_02095.
- Indoleglycerol phosphate <=> Indole. Indoleglycerol phosphate <=> Indole + D-Glyceraldehyde 3-phosphate (R02340, EC 4.2.1.20). Catalysed by tryptophan synthase alpha chain: BSK21_01740; tryptophan synthase beta chain: BSK21_00820.
- Indole => L-Tryptophan. L-Serine + Indole <=> L-Tryptophan + H2O (R00674, EC 4.2.1.20). Catalysed by tryptophan synthase alpha chain: BSK21_01740; tryptophan synthase beta chain: BSK21_00820.

Name of this pathway: Phenylalanine, tyrosine and tryptophan biosynthesis - Marivivens sp. JLT3646
KEGG pathway don00400
Class: Metabolism > Amino acid metabolism

## Modules complete in this genome
- Shikimate pathway, phosphoenolpyruvate + erythrose-4P => chorismate (M00022)
- Tryptophan biosynthesis, chorismate => tryptophan (M00023)
